L-methionine biosynthesis via de novo pathway in Streptomyces tubercidicus

Class: Amino-acid biosynthesis. Proteins placed by automatic annotation (unreviewed entries).

Sub-pathway: L-homoserine from L-aspartate
Step 1 of 3: aspartate kinase (EC 2.7.2.4). Genes: Stube_29870 (A0A640USB1)
  L-aspartate + ATP = 4-phospho-L-aspartate + ADP [RHEA:23776]
Step 2 of 3: aspartate-semialdehyde dehydrogenase (EC 1.2.1.11). Genes: asd_1 (Stube_29860, A0A640UQK4), asd_2 (Stube_45020, A0A640UVI5)
  L-aspartate 4-semialdehyde + phosphate + NADP(+) = 4-phospho-L-aspartate + NADPH + H(+) [RHEA:24284]
Step 3 of 3: homoserine dehydrogenase (EC 1.1.1.3). Genes: Stube_19420 (A0A640UNI6)
  L-homoserine + NAD(+) = L-aspartate 4-semialdehyde + NADH + H(+) [RHEA:15757]
  L-homoserine + NADP(+) = L-aspartate 4-semialdehyde + NADPH + H(+) [RHEA:15761]

Sub-pathway: L-methionine from L-homocysteine (MetE route)
Step 1 of 1: 5-methyltetrahydropteroyltriglutamate--homocysteine S-methyltransferase (EC 2.1.1.14). Genes: metE (Stube_66350, A0A640V320)
  5-methyltetrahydropteroyltri-L-glutamate + L-homocysteine = tetrahydropteroyltri-L-glutamate + L-methionine [RHEA:21196]

Sub-pathway: L-methionine from L-homocysteine (MetH route)
Step 1 of 1: methionine synthase (EC 2.1.1.13). Genes: Stube_55850 (A0A640V027)
  (6S)-5-methyl-5,6,7,8-tetrahydrofolate + L-homocysteine = (6S)-5,6,7,8-tetrahydrofolate + L-methionine [RHEA:11172]
